Transport in Legionella worsleiensis ATCC 49508
Subsystem of EMBL GEMs Legionella worsleiensis ATCC 49508, a genome-scale metabolic model of Legionella worsleiensis ATCC 49508. It holds 32 reactions and 22 genes.
The model file names no subsystems; reactions are grouped by the subsystem or pathway that their identifiers have in BiGG, VMH, KEGG or MetaCyc, so a group may be only a fragment of its pathway.

reaction | equation | compartment | EC | gene rule | PMID
Acetoin efflux  via ABC system | ATP [cytosol] + H2O [cytosol] + R Acetoin [cytosol] → ADP [cytosol] + H+ [cytosol] + Phosphate [cytosol] + R Acetoin [extracellular space] | several | - | - | -
L-arabinose transport via proton symport | L-Arabinose [extracellular space] + H+ [extracellular space] ⇌ L-Arabinose [cytosol] + H+ [cytosol] | several | - | WP_058492317.1 | -
Calcium efflux  via ABC system | ATP [cytosol] + Calcium [cytosol] + H2O [cytosol] → ADP [cytosol] + H+ [cytosol] + Phosphate [cytosol] + Calcium [extracellular space] | several | 3.6.3, 3.6.3.8 | WP_058492018.1 | -
Cadminum transport out via antiport | Cadmium [cytosol] + H+ [extracellular space] + Potassium [extracellular space] → H+ [cytosol] + Potassium [cytosol] + Cadmium [extracellular space] | several | - | WP_058492255.1 | -
Cobalt (Co+2) transport via diffusion (extracellular to cytoplasm) | Co2+ [cytosol] ⇌ Co2+ [extracellular space] | several | - | WP_058493122.1 | -
Copper export via ATPase | ATP [cytosol] + Cu2+ [cytosol] + H2O [cytosol] → ADP [cytosol] + H+ [cytosol] + Phosphate [cytosol] + Cu2+ [extracellular space] | several | 3.6.3.4 | WP_058493416.1 | -
Iron (II) transport via ABC system | ATP [cytosol] + H2O [cytosol] + Fe2+ [extracellular space] → ADP [cytosol] + Fe2+ [cytosol] + H+ [cytosol] + Phosphate [cytosol] | several | - | WP_058493321.1 or WP_058493525.1 | -
Folate transport via proton simport | H+ [extracellular space] + Folate [extracellular space] ⇌ H+ [cytosol] + Folate [cytosol] | several | - | - | -
Fumarate reversible transport via symport | Fumarate [extracellular space] + H+ [extracellular space] ⇌ Fumarate [cytosol] + H+ [cytosol] | several | - | WP_058492008.1 | -
D galactose transport in via proton symport | D-Galactose [extracellular space] + H+ [extracellular space] → D-Galactose [cytosol] + H+ [cytosol] | several | - | WP_058492317.1 | -
L glutamate transport via proton symport  reversible | L-Glutamate [extracellular space] + H+ [extracellular space] ⇌ L-Glutamate [cytosol] + H+ [cytosol] | several | - | WP_058491648.1 | -
Na+/glutamate symport | L-Glutamate [extracellular space] + Sodium [extracellular space] → L-Glutamate [cytosol] + Sodium [cytosol] | several | - | WP_058491648.1 | -
Sn-Glycerol 3-phosphate transport via ABC system | ATP [cytosol] + H2O [cytosol] + Glycerol 3-phosphate [extracellular space] → ADP [cytosol] + Glycerol 3-phosphate [cytosol] + H+ [cytosol] + Phosphate [cytosol] | several | 3.6.3.20 | WP_058492758.1 and WP_058494020.1 and WP_058494021.1 and WP_058494022.1 | -
L histidine reversible transport via proton symport | H+ [extracellular space] + L-Histidine [extracellular space] ⇌ H+ [cytosol] + L-Histidine [cytosol] | several | - | WP_058493552.1 | -
L-leucine transport in via sodium symport | L-Leucine [periplasm] + Sodium [periplasm] ⇌ L-Leucine [cytosol] + Sodium [cytosol] | several | - | - | -
L malate reversible transport via proton symport | H+ [extracellular space] + L-Malate [extracellular space] ⇌ H+ [cytosol] + L-Malate [cytosol] | several | - | WP_058492008.1 | -
MAN6P transport inout via proton symport | H+ [extracellular space] + D-Mannose 6-phosphate [extracellular space] ⇌ H+ [cytosol] + D-Mannose 6-phosphate [cytosol] | several | - | - | -
L-methionine transport via ABC system | ATP [cytosol] + H2O [cytosol] + L-Methionine [extracellular space] → ADP [cytosol] + H+ [cytosol] + L-Methionine [cytosol] + Phosphate [cytosol] | several | - | WP_058492700.1 and WP_058492701.1 and WP_083501573.1 | -
Magnesium transport in/out via permease (no H+) | Magnesium [extracellular space] → Magnesium [cytosol] | several | - | WP_058493122.1 | -
Nickel transport via ABC system | ATP [cytosol] + H2O [cytosol] + Nickel [extracellular space] → ADP [cytosol] + H+ [cytosol] + Nickel [cytosol] + Phosphate [cytosol] | several | 3.6.3.24 | WP_058492368.1 | -
O-antigen unit (O5) translocase | H+ [periplasm] + Undecaprenyl diphosphate galactose-rhamnose-mannose-abequose-acetyl [cytosol] → H+ [cytosol] + Undecaprenyl diphosphate galactose-rhamnose-mannose-abequose-acetyl [periplasm] | several | - | - | -
O-antigen unit (O5) translocase | Undecaprenyl diphosphate galactose-rhamnose-mannose-abequose-acetyl [periplasm] → Undecaprenyl diphosphate galactose-rhamnose-mannose-abequose-acetyl [extracellular space] | several | - | - | -
Octadecanoate transport via proton symport | H+ [periplasm] + Octadecanoate (n-C18:0) [periplasm] → H+ [cytosol] + Octadecanoate (n-C18:0) [cytosol] | several | - | WP_058492682.1 | -
Octadecenoate transport via proton symport | H+ [periplasm] + Octadecenoate (n-C18:1) [periplasm] → H+ [cytosol] + Octadecenoate (n-C18:1) [cytosol] | several | - | WP_058492682.1 | -
L serine reversible transport via proton symport | H+ [extracellular space] + L-Serine [extracellular space] ⇌ H+ [cytosol] + L-Serine [cytosol] | several | - | WP_058492802.1 | -
Sulfate transport in via proton symport | H+ [extracellular space] + Sulfate [extracellular space] → H+ [cytosol] + Sulfate [cytosol] | several | - | WP_058494239.1 | -
Sulfur diffusion | Sulfur [extracellular space] ⇌ Sulfur [cytosol] | several | - | none (spontaneous) | -
Thiamine transport via ABC system | ATP [cytosol] + H2O [cytosol] + Thiamin [extracellular space] → ADP [cytosol] + H+ [cytosol] + Phosphate [cytosol] + Thiamin [cytosol] | several | - | - | -
L threonine reversible transport via proton symport | H+ [extracellular space] + L-Threonine [extracellular space] ⇌ H+ [cytosol] + L-Threonine [cytosol] | several | - | - | -
L tyrosine reversible transport via proton symport | H+ [extracellular space] + L-Tyrosine [extracellular space] ⇌ H+ [cytosol] + L-Tyrosine [cytosol] | several | - | WP_058494153.1 | -
Citrate transport in via Zn complex | Citrate [extracellular space] + H+ [extracellular space] + Zinc [extracellular space] → Citrate [cytosol] + H+ [cytosol] + Zinc [cytosol] | several | - | - | -
Zinc transport out via antiport | Zinc [cytosol] + H+ [extracellular space] + Potassium [extracellular space] → H+ [cytosol] + Potassium [cytosol] + Zinc [extracellular space] | several | - | WP_058492255.1 | -

Genes: WP_058492317.1, WP_058492018.1, WP_058492255.1, WP_058493122.1, WP_058493416.1, WP_058493321.1, WP_058493525.1, WP_058492008.1, WP_058491648.1, WP_058492758.1, WP_058494020.1, WP_058494021.1, WP_058494022.1, WP_058493552.1, WP_058492700.1, WP_058492701.1, WP_083501573.1, WP_058492368.1, WP_058492682.1, WP_058492802.1, WP_058494239.1, WP_058494153.1